Glycolysis / Gluconeogenesis - Stenotrophomonas muris
KEGG pathway smud00010
Organism: Stenotrophomonas muris (Prokaryotes > Bacteria > other Gammaproteobacteria > Stenotrophomonas)
Genes are placed on KEGG's reference pathway by orthology. The organism may not use every step.
Only part of this genome's gene assignments is listed here.
Class: Metabolism > Carbohydrate metabolism

[Pyruvate oxidation, pyruvate => acetyl-CoA (module M00307, complete in this genome)]
Step 1: Pyruvate + Thiamin diphosphate => 2-(alpha-Hydroxyethyl)thiamine diphosphate. Pyruvate + Thiamin diphosphate <=> 2-(alpha-Hydroxyethyl)thiamine diphosphate + CO2 (R00014, EC 1.2.4.1). Catalysed by pyruvate dehydrogenase E1 component: aceE (ACUVWM_02100), aceE (ACUVWM_07900).
Step 2: 2-(alpha-Hydroxyethyl)thiamine diphosphate + Enzyme N6-(lipoyl)lysine <=> [Dihydrolipoyllysine-residue acetyltransferase] S-acetyldihydrolipoyllysine + Thiamin diphosphate (R03270, EC 1.2.4.1). Catalysed by pyruvate dehydrogenase E1 component: aceE.
Step 3: [Dihydrolipoyllysine-residue acetyltransferase] S-acetyldihydrolipoyllysine <=> Acetyl-CoA + Enzyme N6-(dihydrolipoyl)lysine. Acetyl-CoA + Enzyme N6-(dihydrolipoyl)lysine <=> CoA + [Dihydrolipoyllysine-residue acetyltransferase] S-acetyldihydrolipoyllysine (R02569, EC 2.3.1.12). Catalysed by pyruvate dehydrogenase E2 component (dihydrolipoyllysine-residue acetyltransferase): aceF (ACUVWM_18245).
- Alternative to steps 1-3: Pyruvate => Acetyl-CoA. Pyruvate + CoA + NAD+ <=> Acetyl-CoA + CO2 + NADH + H+ (R00209, EC 1.2.1.104). Catalysed by pyruvate dehydrogenase E1 component: aceE; dihydrolipoyl dehydrogenase: lpdA (ACUVWM_13560), lpdA (ACUVWM_18240); pyruvate dehydrogenase E2 component (dihydrolipoyllysine-residue acetyltransferase): aceF.
Step 4: Enzyme N6-(dihydrolipoyl)lysine <=> Enzyme N6-(lipoyl)lysine. Enzyme N6-(dihydrolipoyl)lysine + NAD+ <=> Enzyme N6-(lipoyl)lysine + NADH + H+ (R07618, EC 1.8.1.4). Catalysed by dihydrolipoyl dehydrogenase: lpdA.

[Glycolysis, core module involving three-carbon compounds (module M00002, partly present)]
Step 1: Glycerone phosphate <=> D-Glyceraldehyde 3-phosphate. D-Glyceraldehyde 3-phosphate <=> Glycerone phosphate (R01015, EC 5.3.1.1). Catalysed by triosephosphate isomerase (TIM): tpiA (ACUVWM_14555).
Step 2: D-Glyceraldehyde 3-phosphate <=> 3-Phospho-D-glyceroyl phosphate. D-Glyceraldehyde 3-phosphate + Orthophosphate + NAD+ <=> 3-Phospho-D-glyceroyl phosphate + NADH + H+ (R01061, EC 1.2.1.12). Catalysed by glyceraldehyde 3-phosphate dehydrogenase (phosphorylating): gap (ACUVWM_16715).
Step 3: 3-Phospho-D-glyceroyl phosphate <=> 3-Phospho-D-glycerate. Reaction R01512.
Step 4: 3-Phospho-D-glycerate <=> 2-Phospho-D-glycerate. 2-Phospho-D-glycerate <=> 3-Phospho-D-glycerate (R01518, EC 5.4.2.11). Catalysed by 2,3-bisphosphoglycerate-dependent phosphoglycerate mutase: gpmA (ACUVWM_06460).
Step 5: 2-Phospho-D-glycerate <=> Phosphoenolpyruvate. Reaction R00658.
Step 6: Phosphoenolpyruvate => Pyruvate. ATP + Pyruvate <=> ADP + Phosphoenolpyruvate (R00200, EC 2.7.1.40). Catalysed by pyruvate kinase: pyk (ACUVWM_16690).

[Further reactions]
- Acetate => Acetyl-CoA. ATP + Acetate + CoA <=> AMP + Diphosphate + Acetyl-CoA (R00235, EC 6.2.1.1). Catalysed by acetyl-CoA synthetase: acs (ACUVWM_20915).

[Modules complete in this genome]
- Pyruvate oxidation, pyruvate => acetyl-CoA (M00307)
